A KEGG organism pathway
Organism: Williamsia herbipolensis (Prokaryotes > Bacteria > Actinomycetota > Williamsia)
Derived from the reference map by orthology, which does not show that the pathway is active here.

[Genes]
* OG579_21860: undecaprenyl/decaprenyl-phosphate alpha-N-acetylglucosaminyl 1-phosphate transferase [K02851; EC 2.7.8.33, 2.7.8.35]
* OG579_02785: serine O-acetyltransferase [K00640; EC 2.3.1.30]

This pathway is Exopolysaccharide biosynthesis - Williamsia herbipolensis.
KEGG pathway whr00543
Class: Metabolism > Glycan biosynthesis and metabolism
